Glycine cleavage in Roseiflexus RS-1

Genome GCF_000016665.1 (Chloroflexota); 5 of 5 orthologous groups present.

- GcvP1, Glycine cleavage system protein P (pyridoxal-binding), N-terminal domain (COG0403; EC 1.4.4.2): ROSERS_RS07880 (WP_011956267.1, 445 aa)
  N(6)-[(R)-lipoyl]-L-lysyl-[glycine-cleavage complex H protein] + glycine + H(+) = N(6)-[(R)-S(8)-aminomethyldihydrolipoyl]-L-lysyl-[glycine-cleavage complex H protein] + CO2
- GcvP2, Glycine cleavage system protein P (pyridoxal-binding), C-terminal domain (COG1003; EC 1.4.4.2): ROSERS_RS07870 (WP_011956265.1, 517 aa)
  N(6)-[(R)-lipoyl]-L-lysyl-[glycine-cleavage complex H protein] + glycine + H(+) = N(6)-[(R)-S(8)-aminomethyldihydrolipoyl]-L-lysyl-[glycine-cleavage complex H protein] + CO2
- GcvT, Glycine cleavage system protein T (aminomethyltransferase) (COG0404; EC 2.1.2.10): ROSERS_RS07890 (WP_011956269.1, 371 aa), ROSERS_RS19115 (WP_157041161.1, 320 aa)
  N(6)-[(R)-S(8)-aminomethyldihydrolipoyl]-L-lysyl-[protein] + (6S)-5,6,7,8-tetrahydrofolate = N(6)-[(R)-dihydrolipoyl]-L-lysyl-[protein] + (6R)-5,10-methylene-5,6,7,8-tetrahydrofolate + NH4(+)
- GcvH, Glycine cleavage system protein H (lipoate-binding) (COG0509): ROSERS_RS07885 (WP_011956268.1, 129 aa)
- Lpd, Dihydrolipoyl dehydrogenase (COG1249; EC 1.8.1.4): ROSERS_RS15435 (WP_011957711.1, 471 aa), ROSERS_RS16165 (WP_011957847.1, 486 aa)
  N(6)-[(R)-dihydrolipoyl]-L-lysyl-[protein] + NAD(+) = N(6)-[(R)-lipoyl]-L-lysyl-[protein] + NADH + H(+)
